Path2Models BMID000000142062: Arachidonic acid metabolism
Organism: Xanthomonas axonopodis Xac29-1
4 reactions and 7 genes.
The model assigns no subsystems; reactions are grouped by the KEGG pathway of their KEGG reaction, so a group may be only a fragment of its pathway. Arrows are two-way because the pipeline did not curate directions.

- 15(S)-HPETE(1-) + 2 glutathione <=> glutathione disulfide(2-) + H2O + 15(S)-HETE(1-) in the intracellular. Glutathione: 15-HPETE oxidoreductase (EC 1.11.1.9), encoded by XAC29_07350 or XAC29_07815 or XAC29_21875.
- 2 glutathione + 5(S)-HPTE <=> glutathione disulfide(2-) + H2O + 5-hydroxy-6E,8Z,11Z,14Z-icosatetraenoate in the intracellular. Glutathione: 5-HPETE oxidoreductase (EC 1.11.1.9), encoded by XAC29_07350 or XAC29_07815 or XAC29_21875.
- arachidonate + 1-acylglycerophosphocholine <=> a 1,2-diacyl-sn-glycero-3-phosphocholine + H2O in the intracellular. Phosphatidylcholine 2-acylhydrolase (EC 3.1.1.4), encoded by XAC29_07380.
- H(+) + an L-amino acid + leukotriene C4 <=> 5-L-glutamyl amino acid + leukotriene D4 in the intracellular. (5-Glutamyl)-peptide:amino-acid 5-glutamyltransferase (EC 2.3.2.2), encoded by XAC29_01565 or XAC29_12825 or XAC29_17570.

Genes: XAC29_07350, XAC29_07815, XAC29_21875, XAC29_07380, XAC29_01565, XAC29_12825, XAC29_17570